A KEGG organism pathway
Organism: Nocardia iowensis (Prokaryotes > Bacteria > Actinomycetota > Nocardia)
Genes are placed on KEGG's reference pathway by orthology. The organism may not use every step.

[Reactions]
Propanoyl-CoA <=> Propenoyl-CoA. Propanoyl-CoA + Oxygen <=> Propenoyl-CoA + Hydrogen peroxide (R12356, EC 1.3.3.6). Catalysed by acyl-CoA oxidase: KV110_16985, KV110_19790.
Propenoyl-CoA <=> 3-Hydroxypropionyl-CoA. 3-Hydroxypropionyl-CoA <=> Propenoyl-CoA + H2O (R03045, EC 4.2.1.17). Catalysed by enoyl-CoA hydratase: KV110_06660, KV110_28500, KV110_31125; 3-hydroxyacyl-CoA dehydrogenase / enoyl-CoA hydratase / 3-hydroxybutyryl-CoA epimerase: KV110_01935.
3-Oxopropanoate => Acetyl-CoA. 3-Oxopropanoate + CoA + NAD+ <=> Acetyl-CoA + CO2 + NADH + H+ (R00705, EC 1.2.1.18, 1.2.1.27). Catalysed by malonate-semialdehyde dehydrogenase (acetylating) / methylmalonate-semialdehyde dehydrogenase: KV110_06640, KV110_29570.
3-Oxopropanoate => Acetyl-CoA. 3-Oxopropanoate + CoA + NADP+ <=> Acetyl-CoA + CO2 + NADPH + H+ (R00706, EC 1.2.1.18). Catalysed by malonate-semialdehyde dehydrogenase (acetylating) / methylmalonate-semialdehyde dehydrogenase: KV110_06640, KV110_29570.
beta-Alanine <=> 3-Oxopropanoate. beta-Alanine + 2-Oxoglutarate <=> 3-Oxopropanoate + L-Glutamate (R00908, EC 2.6.1.55). Catalysed by taurine---2-oxoglutarate transaminase: KV110_26135, KV110_29575.
beta-Alanine => Pantothenate. ATP + (R)-Pantoate + beta-Alanine <=> AMP + Diphosphate + Pantothenate (R02473, EC 6.3.2.1). Catalysed by pantoate--beta-alanine ligase: panC (KV110_02700).
L-Aspartate => beta-Alanine. L-Aspartate <=> beta-Alanine + CO2 (R00489, EC 4.1.1.11). Catalysed by aspartate 1-decarboxylase: KV110_02705.
5,6-Dihydrouracil <=> 3-Ureidopropionate. 5,6-Dihydrouracil + H2O <=> 3-Ureidopropionate (R02269, EC 3.5.2.2). Catalysed by dihydropyrimidinase: hydA (KV110_26165).
3-Ureidopropionate <=> beta-Alanine. 3-Ureidopropionate + H2O <=> beta-Alanine + CO2 + Ammonia (R00905, EC 3.5.1.6). Catalysed by beta-ureidopropionase: KV110_26170; beta-ureidopropionase / N-carbamoyl-L-amino-acid hydrolase: KV110_18535.
3-Aminopropanal => beta-Alanine. 3-Aminopropanal + NAD+ + H2O <=> beta-Alanine + NADH + H+ (R00904, EC 1.2.1.3). Catalysed by aldehyde dehydrogenase (NAD+): KV110_20585, KV110_40030.
4-Aminobutyraldehyde => 4-Aminobutanoate. 4-Aminobutyraldehyde + NAD+ + H2O <=> 4-Aminobutanoate + NADH + H+ (R02549, EC 1.2.1.3). Catalysed by aldehyde dehydrogenase (NAD+): KV110_20585, KV110_40030.
1,3-Diaminopropane => 3-Aminopropanal. 1,3-Diaminopropane + Oxygen + H2O <=> 3-Aminopropanal + Ammonia + Hydrogen peroxide (R03139, EC 1.4.3.21). Catalysed by primary-amine oxidase: KV110_07985.

Name of this pathway: beta-Alanine metabolism - Nocardia iowensis
KEGG pathway nie00410
Class: Metabolism > Metabolism of other amino acids
